Organism: Mycolicibacterium vulneris. Proteins placed by automatic annotation (unreviewed entries).

Sub-pathway: 5-phospho-alpha-D-ribose 1-diphosphate from D-ribose 5-phosphate (route I)
Step 1 of 1: ribose-phosphate diphosphokinase (EC 2.7.6.1). Genes: prs (B8W69_10925, A0A1X2L4C3)
  D-ribose 5-phosphate + ATP = 5-phospho-alpha-D-ribose 1-diphosphate + AMP + H(+) [RHEA:15609]

Pathway: 5-phospho-alpha-D-ribose 1-diphosphate biosynthesis (metabolic intermediate biosynthesis) in Mycolicibacterium vulneris.
